# bladder diverticulum

Organism: Mus musculus
Source: Rat Genome Database disease ontology annotations
Evidence codes: ISO sequence orthology

A bladder disease characterized by protrusion of the bladder urothelium and mucosa via muscle fibers of the bladder wall which results in one or more thin-walled structures connected to the bladder lumen.

Genes annotated directly (4):
- Efemp1 (epidermal growth factor-containing fibulin-like extracellular matrix protein 1): ISO from ClinVar PMID:25741868
- Fcsk (fucose kinase): ISO from ClinVar PMID:25741868
- Hcfc1 (host cell factor C1): ISO from ClinVar PMID:24011988
- Slc2a10 (solute carrier family 2 (facilitated glucose transporter), member 10): ISO from ClinVar PMID:17935213

Identifier: DOID:11353
Synonyms: diverticulum of bladder
Parent terms: is a bladder disease; is a Diverticulum
